L-leucine biosynthesis in Denitrobaculum tricleocarpae

Class: Amino-acid biosynthesis. Proteins placed by automatic annotation (unreviewed entries).

Sub-pathway: L-leucine from 3-methyl-2-oxobutanoate
Step 1 of 4: 2-isopropylmalate synthase (EC 2.3.3.13). Genes: leuA (FKG95_02330, A0A545U1U1)
  3-methyl-2-oxobutanoate + acetyl-CoA + H2O = (2S)-2-isopropylmalate + CoA + H(+) [RHEA:21524]
Step 2 of 4: 3-isopropylmalate dehydratase (EC 4.2.1.33). Genes: leuC (FKG95_12815, A0A545TQV1), leuD (FKG95_12810, A0A545TQV2)
  (2R,3S)-3-isopropylmalate = (2S)-2-isopropylmalate [RHEA:32287]
Step 3 of 4: 3-isopropylmalate dehydrogenase (EC 1.1.1.85). Genes: leuB (FKG95_12805, A0A545TQV5)
  (2R,3S)-3-isopropylmalate + NAD(+) = 4-methyl-2-oxopentanoate + CO2 + NADH [RHEA:32271]
Step 4 of 4: branched-chain-amino-acid transaminase (EC 2.6.1.42). Genes: ilvE (FKG95_11550, A0A545TU81)
  L-leucine + 2-oxoglutarate = 4-methyl-2-oxopentanoate + L-glutamate [RHEA:18321]
  L-valine + 2-oxoglutarate = 3-methyl-2-oxobutanoate + L-glutamate [RHEA:24813]
  L-isoleucine + 2-oxoglutarate = (S)-3-methyl-2-oxopentanoate + L-glutamate [RHEA:24801]
Step 4 of 4: branched-chain-amino-acid transaminase (EC 2.6.1.42). Genes: ilvE (FKG95_02955, A0A545U258)
  L-valine + 2-oxoglutarate = 3-methyl-2-oxobutanoate + L-glutamate [RHEA:24813]
  L-isoleucine + 2-oxoglutarate = (S)-3-methyl-2-oxopentanoate + L-glutamate [RHEA:24801]
  L-leucine + 2-oxoglutarate = 4-methyl-2-oxopentanoate + L-glutamate [RHEA:18321]
